Organism: Acidianus manzaensis. Proteins placed by automatic annotation (unreviewed entries).

Sub-pathway: L-proline from L-glutamate 5-semialdehyde
Step 1 of 1: pyrroline-5-carboxylate reductase (EC 1.5.1.2). Genes: proC (B6F84_05935, A0A1W6JZF7)
  L-proline + NAD(+) = (S)-1-pyrroline-5-carboxylate + NADH + 2 H(+) [RHEA:14105]
  L-proline + NADP(+) = (S)-1-pyrroline-5-carboxylate + NADPH + 2 H(+) [RHEA:14109]

Pathway: L-proline biosynthesis (amino-acid biosynthesis) in Acidianus manzaensis.
